ammonium transport

Organism: Camptotheca acuminata
Source: CacuminataCyc enzyme list, placed on PMN pathways by enzyme name (computationally predicted pathway/genome database)

Steps:
1. ammonium [out] => ammonium [in] (RXN-9615)
   enzyme: ammonium transporter, encoded by CACGENE08595, CACGENE13518, CACGENE13519, CACGENE15082, CACGENE15083, CACGENE19300, CACGENE03925, CACGENE24061

Genes (8): CACGENE08595, CACGENE13518, CACGENE13519, CACGENE15082, CACGENE15083, CACGENE19300, CACGENE03925, CACGENE24061

Identifier: PWY-5986
Pathway class: Nitrogen Compound Metabolism; Transport
Evidence in the reference record: experimental
References: PMID 17026539

Summary (from the reference record of this pathway):
Ammonium transport is necessary to transport ammonium from the soil into the root plasma. They play a role in making available ammonium for several metabolic processes, like the conversion of glycine to serine in the photorespiratory nitrogen cycle, deamination of pheylalanine, and degradation of amino acids. The protonated form of ammonium is the one that is available from the soil. It is common in the cytosol, mitochondria, vacoules and in the phloem and xylem of plants. Physiological studies have shown that there are two types of ammonium transporters, HAT and LAT i.e high and low affinity transporters in plants [PMID 1261225]. The expression of these transporters in shoots and roots indicate that they could be involved in intracellular transport within the plant in addition to transporting ammonium from the soil across the root plasma membrane [PMID 14701935]. These are transmembrane proteins belonging to ammonium transporter/methylamine permease/rhesus (AMT/MEP/Rh) protein family, present in all organisms [PMID 17026539].
